Molybdopterin biosynthesis in Paracoccus tibetensis

Class: Cofactor biosynthesis. Proteins placed by automatic annotation (unreviewed entries).

Member: molybdopterin synthase (EC 2.8.1.12). Genes: SAMN05660710_01842 (A0A1G5GMH0)
  2 [molybdopterin-synthase sulfur-carrier protein]-C-terminal-Gly-aminoethanethioate + cyclic pyranopterin phosphate + H2O = molybdopterin + 2 [molybdopterin-synthase sulfur-carrier protein]-C-terminal Gly-Gly + 2 H(+) [RHEA:26333]
Member: molybdopterin adenylyltransferase (EC 2.7.7.75). Genes: SAMN05660710_01640 (A0A1G5G738)
  molybdopterin + ATP + H(+) = adenylyl-molybdopterin + diphosphate [RHEA:31331]
Member: molybdopterin molybdotransferase (EC 2.10.1.1). Genes: SAMN05660710_02074 (A0A1G5HB81), SAMN05660710_02465 (A0A1G5I6E7), SAMN05660710_02468 (A0A1G5I6I5), SAMN05660710_02466 (A0A1G5I6Q1)
  adenylyl-molybdopterin + molybdate = Mo-molybdopterin + AMP + H(+) [RHEA:35047]
Member: GTP 3',8-cyclase (EC 4.1.99.22). Genes: moaA (SAMN05660710_00503, A0A1G5CCD5)
  GTP + AH2 + S-adenosyl-L-methionine = (8S)-3',8-cyclo-7,8-dihydroguanosine 5'-triphosphate + 5'-deoxyadenosine + L-methionine + A + H(+) [RHEA:49576]
Member: cyclic pyranopterin monophosphate synthase (EC 4.6.1.17). Genes: moaC (SAMN05660710_02075, A0A1G5HAS8)
  (8S)-3',8-cyclo-7,8-dihydroguanosine 5'-triphosphate = cyclic pyranopterin phosphate + diphosphate [RHEA:49580]
